L-methionine biosynthesis via de novo pathway in Westerdykella ornata

Class: Amino-acid biosynthesis. Proteins placed by automatic annotation (unreviewed entries).

Sub-pathway: L-homoserine from L-aspartate
Step 2 of 3: aspartate-semialdehyde dehydrogenase (EC 1.2.1.11). Genes: EI97DRAFT_383030 (A0A6A6JBN7)
  L-aspartate 4-semialdehyde + phosphate + NADP(+) = 4-phospho-L-aspartate + NADPH + H(+) [RHEA:24284]
Step 3 of 3: homoserine dehydrogenase (EC 1.1.1.3). Genes: EI97DRAFT_470896 (A0A6A6J6N2)
  L-homoserine + NADP(+) = L-aspartate 4-semialdehyde + NADPH + H(+) [RHEA:15761]

Not placed at a step:
Other members. Genes: EI97DRAFT_420855 (A0A6A6JGJ6)
